Organism: Trifolium pratense
Source: MapMan bin assignment (PLAZA 5.0)

Genes assigned to this bin (5):
TPR.G17422, TPR.G2185, TPR.G23730, TPR.G27911, TPR.G5853

MapMan bin: Protein biosynthesis > ribosome biogenesis > large ribosomal subunit (LSU) > LSU proteome > component RPL6
Identifier: 17.1.2.1.4
Parent bin: Protein biosynthesis > ribosome biogenesis > large ribosomal subunit (LSU) > LSU proteome
